Protoporphyrin-IX biosynthesis in Paenalicyclobacillus ferrooxydans

Class: Porphyrin-containing compound metabolism. Proteins placed by automatic annotation (unreviewed entries).

Sub-pathway: 5-aminolevulinate from L-glutamyl-tRNA(Glu)
Step 2 of 2: glutamate-1-semialdehyde 2,1-aminomutase (EC 5.4.3.8). Genes: hemL (AN477_07915, A0A0N8PPG0), hemL (AN477_13255, A0A0P9GQX7)
  (S)-4-amino-5-oxopentanoate = 5-aminolevulinate [RHEA:14265]

Sub-pathway: coproporphyrinogen-III from 5-aminolevulinate
Step 1 of 4: porphobilinogen synthase (EC 4.2.1.24). Genes: AN477_13250 (A0A0P9CJL4)
  2 5-aminolevulinate = porphobilinogen + 2 H2O + H(+) [RHEA:24064]
Step 3 of 4: uroporphyrinogen-III synthase (EC 4.2.1.75). Genes: AN477_13245 (A0A0P9EVZ3)
  hydroxymethylbilane = uroporphyrinogen III + H2O [RHEA:18965]
Step 4 of 4: uroporphyrinogen decarboxylase (EC 4.1.1.37). Genes: hemE (AN477_18775, A0A0P9EHY1)
  uroporphyrinogen III + 4 H(+) = coproporphyrinogen III + 4 CO2 [RHEA:19865]
